RNA biosynthesis > RNA polymerase II-dependent transcription > transcription co-activation > MEDIATOR complex > regulatory kinase module
Chlamydomonas reinhardtii, MapMan bin assignment (PLAZA 5.0)

Identifier: 15.3.4.4.4
Parent bin: RNA biosynthesis > RNA polymerase II-dependent transcription > transcription co-activation > MEDIATOR complex
Child terms with annotated genes: RNA biosynthesis > RNA polymerase II-dependent transcription > transcription co-activation > MEDIATOR complex > regulatory kinase module > component CDK8 (1); RNA biosynthesis > RNA polymerase II-dependent transcription > transcription co-activation > MEDIATOR complex > regulatory kinase module > component CycC (1)

RNA biosynthesis > RNA polymerase II-dependent transcription > transcription co-activation > MEDIATOR complex > regulatory kinase module > component CDK8 (1):
- CHLRE_04g213904v5 (uncharacterized protein)

RNA biosynthesis > RNA polymerase II-dependent transcription > transcription co-activation > MEDIATOR complex > regulatory kinase module > component CycC (1):
CHLRE_03g174476v5
